One subsystem of AGORA2 Cupriavidus metallidurans CH34, a genome-scale metabolic model of Cupriavidus metallidurans CH34, version 2.01: 11 reactions and 10 genes.

1. acyl-carrier protein synthase, EC 2.7.8.7
   apoprotein + CoA -> acyl carrier protein + H+ + adenosine 3,5-bismonophosphate(4-)  (cytosol)
   Genes: RMET_RS12110
   MetaNetX MNXR81542

2. 3-methyl-2-oxobutanoate hydroxymethyltransferase, EC 2.1.2.11
   3-methyl-2-oxobutanoate + H2O + 5,10-Methylenetetrahydrofolate -> 2-Dehydropantoate + 5,6,7,8-Tetrahydrofolate  (cytosol)
   Genes: 266264.4.3309.peg
   MetaNetX MNXR3626

3. 2-dehydropantoate 2-reductase, EC 1.1.1.169
   2-Dehydropantoate + H+ + NADPH -> NADP+ + (R)-Pantoate  (cytosol)
   Genes: 266264.4.4740.peg or 266264.4.6148.peg

4. pantothenate synthase, EC 6.3.2.1
   beta-alanine + ATP + (R)-Pantoate -> AMP + H+ + (R)-Pantothenate + Diphosphate  (cytosol)
   Genes: 266264.4.3166.peg
   MetaNetX MNXR4088

5. Pantothenate Kinase, EC 2.7.1.33
   ATP + (R)-Pantothenate -> D-4-Phosphopantothenate + ADP + H+  (cytosol)
   Genes: 266264.4.479_9.peg
   Rhea 16376; KEGG R03018; MetaNetX MNXR103050

6. Phosphopantothenate-Cysteine Ligase, EC 6.3.2.-, 6.3.2.5
   D-4-Phosphopantothenate + ATP + L-cysteine -> N-((R)-4-Phosphopantothenoyl)-L-cysteine + AMP + H+ + Diphosphate  (cytosol)
   Genes: RMET_RS14470
   Rhea 25159; KEGG R04230; MetaNetX MNXR103120

7. Phosphopantothenoylcysteine Decarboxylase, EC 4.1.1.36
   N-((R)-4-Phosphopantothenoyl)-L-cysteine + H+ -> CO2 + Pantetheine 4-phosphate  (cytosol)
   Genes: 266264.4.3279.peg
   Rhea 16796; KEGG R03269; MetaNetX MNXR103098

8. Phosphopantetheine Adenylyltransferase (Ec 2.7.7.3)
   ATP + H+ + Pantetheine 4-phosphate -> Dephospho-CoA + Diphosphate  (cytosol)
   Genes: 266264.4.690_15.peg
   MetaNetX MNXR4514

9. Dephospho Coenzyme A Kinase, EC 2.7.1.24
   ATP + Dephospho-CoA -> ADP + CoA + H+  (cytosol)
   Genes: 266264.4.3502_12.peg
   Rhea 18248; KEGG R00130; MetaNetX MNXR97762

10. ATP:Pantothenate 4-Phosphotransferase, EC 2.7.1.33
   ATP + pantetheine <-> ADP + H+ + Pantetheine 4-phosphate  (cytosol)
   Genes: 266264.4.479_9.peg
   MetaNetX MNXR5843

11. (R)-4-Phosphopantothenate:L-Cysteine Ligase Ec:6.3.2.5
   D-4-Phosphopantothenate + CTP + L-cysteine -> N-((R)-4-Phosphopantothenoyl)-L-cysteine + CMP + H+ + Diphosphate  (cytosol)
   Genes: 266264.4.3279.peg
   MetaNetX MNXR4400

Subsystem: CoA synthesis